A KEGG organism pathway
Organism: Alexandromys fortis (reed vole) (Eukaryotes > Animals > Mammals > Rodents)
Derived from the reference map by orthology, which does not show that the pathway is active here.

Reaction sequence 1:
1) UDP-glucose <=> UDP-glucuronate. UDP-glucose + H2O + 2 NAD+ <=> UDP-glucuronate + 2 NADH + 2 H+ (R00286, EC 1.1.1.22). Catalysed by UDPglucose 6-dehydrogenase: 126488712, Ugdh (126506253).
2) UDP-glucuronate <=> beta-D-Glucuronoside. UDP-glucuronate + ROH <=> UDP + beta-D-Glucuronoside (R01383, EC 2.4.1.17). Catalysed by glucuronosyltransferase: 126489061, 126489062, 126489063, 126489064, 126489066, 126489067, 126489487, 126506227, 126506291, 126506292, 126506293, 126506294, 126506295, 126506298, 126506606, 126514270.
3) beta-D-Glucuronoside => D-Glucuronate. H2O + beta-D-Glucuronoside <=> D-Glucuronate + Alcohol (R01478, EC 3.2.1.31). Catalysed by beta-glucuronidase: Gusb (126504201); klotho: Kl (126513464).
4) D-Glucuronate <=> L-Gulonate. L-Gulonate + NADP+ <=> D-Glucuronate + NADPH + H+ (R01481, EC 1.1.1.2). Catalysed by alcohol dehydrogenase (NADP+): 126491502, Akr1a1 (126494143).
5) L-Gulonate <=> 3-Dehydro-L-gulonate. L-Gulonate + NAD+ <=> 3-Dehydro-L-gulonate + NADH + H+ (R02640, EC 1.1.1.45). Catalysed by L-gulonate 3-dehydrogenase: Cryl1 (126507650).
6) 3-Dehydro-L-gulonate <=> L-Xylulose. 3-Dehydro-L-gulonate <=> L-Xylulose + CO2 (R01905, EC 4.1.1.34). Catalysed by dehydro-L-gulonate decarboxylase: Bkgd (126487683).
7) L-Xylulose <=> Xylitol. Xylitol + NADP+ <=> L-Xylulose + NADPH + H+ (R01904, EC 1.1.1.10). Catalysed by L-xylulose reductase: Dcxr (126500524).
8) Xylitol <=> D-Xylulose. Xylitol + NAD+ <=> D-Xylulose + NADH + H+ (R01896, EC 1.1.1.14). Catalysed by L-iditol 2-dehydrogenase: Sord (126495698).
9) D-Xylulose <=> D-Xylulose 5-phosphate. ATP + D-Xylulose <=> ADP + D-Xylulose 5-phosphate (R01639, EC 2.7.1.17). Catalysed by xylulokinase: Xylb (126501185).

Further reactions:
D-Glucose 1-phosphate => UDP-glucose. UTP + D-Glucose 1-phosphate <=> Diphosphate + UDP-glucose (R00289, EC 2.7.7.9). Catalysed by UTP--glucose-1-phosphate uridylyltransferase: Ugp2 (126500875).
Xylitol <=> D-Xylose. Xylitol + NADP+ <=> D-Xylose + NADPH + H+ (R01431, EC 1.1.1.21). Catalysed by aldehyde reductase: 126501591, 126505199, 126505200, 126505201, 126505202, 126505294.
D-Xylose => D-Xylonolactone. D-Xylose + NADP+ <=> D-Xylonolactone + NADPH + H+ (R01430, EC 1.1.1.179). Catalysed by dihydrodiol dehydrogenase / D-xylose 1-dehydrogenase (NADP): Dhdh (126488047).
D-Ribulose 5-phosphate <=> D-Xylulose 5-phosphate (R01529, EC 5.1.3.1). Catalysed by ribulose-phosphate 3-epimerase: Rpe (126508866).
D-Ribulose <=> D-Ribulose 5-phosphate. ATP + D-Ribulose <=> ADP + D-Ribulose 5-phosphate (R01526, EC 2.7.1.47). Catalysed by D-ribulokinase: Fggy (126497907).
L-Arabitol <=> L-Arabinose. L-Arabitol + NAD+ <=> L-Arabinose + NADH + H+ (R01758, EC 1.1.1.21). Catalysed by aldehyde reductase: 126501591, 126505199, 126505200, 126505201, 126505202, 126505294.
L-Arabitol <=> L-Arabinose. L-Arabitol + NADP+ <=> L-Arabinose + NADPH + H+ (R01759, EC 1.1.1.21). Catalysed by aldehyde reductase: 126501591, 126505199, 126505200, 126505201, 126505202, 126505294.
D-Ribitol 5-phosphate <=> CDP-ribitol. CTP + D-Ribitol 5-phosphate <=> Diphosphate + CDP-ribitol (R02921, EC 2.7.7.40). Catalysed by D-ribitol-5-phosphate cytidylyltransferase: Crppa (126511510).

Name of this pathway: Pentose and glucuronate interconversions - Alexandromys fortis (reed vole)
KEGG pathway mfot00040
Class: Metabolism > Carbohydrate metabolism

Modules complete in this genome:
Ascorbate biosynthesis, animals, glucose-1P => ascorbate (M00129)
Glucuronate pathway (uronate pathway) (M00014)
